RNA biosynthesis > transcriptional regulation > transcription factor (PLATZ)
Carica papaya, MapMan bin assignment (PLAZA 5.0)

Identifier: 15.5.41
Parent bin: RNA biosynthesis > transcriptional regulation

Genes assigned to this bin (11):
Cpa.g.c46791 Cpa.g.sc116.83 Cpa.g.sc145.1 Cpa.g.sc2.160 Cpa.g.sc29.132 Cpa.g.sc30.133 Cpa.g.sc30.61 Cpa.g.sc43.104 Cpa.g.sc46.74 Cpa.g.sc5.128 Cpa.g.sc71.62
